Organism: Desulforamulus putei DSM 12395. Proteins placed by automatic annotation (unreviewed entries).

Sub-pathway: L-valine from pyruvate
Step 1 of 4: acetolactate synthase (EC 2.2.1.6). Genes: SAMN02745133_01148 (A0A1M4WDL8), SAMN02745133_01150 (A0A1M4WDU5), SAMN02745133_01151 (A0A1M4WE17), SAMN02745133_02033 (A0A1M4ZNX1)
  2 pyruvate + H(+) = (2S)-2-acetolactate + CO2 [RHEA:25249]
Step 2 of 4: ketol-acid reductoisomerase (NADP(+)) (EC 1.1.1.86); ketol-acid reductoisomerase [NAD(P)(+)] (EC 1.1.1.383). Genes: ilvC (SAMN02745133_01149, A0A1M4WDW0)
  (2R)-2,3-dihydroxy-3-methylbutanoate + NADP(+) = (2S)-2-acetolactate + NADPH + H(+) [RHEA:22068]
  (2R,3R)-2,3-dihydroxy-3-methylpentanoate + NADP(+) = (S)-2-ethyl-2-hydroxy-3-oxobutanoate + NADPH + H(+) [RHEA:13493]
Step 3 of 4: dihydroxy-acid dehydratase (EC 4.2.1.9). Genes: ilvD (SAMN02745133_01152, A0A1M4WET6)
  (2R,3R)-2,3-dihydroxy-3-methylpentanoate = (S)-3-methyl-2-oxopentanoate + H2O [RHEA:27694]
  (2R)-2,3-dihydroxy-3-methylbutanoate = 3-methyl-2-oxobutanoate + H2O [RHEA:24809]
Step 4 of 4: branched-chain-amino-acid transaminase (EC 2.6.1.42). Genes: SAMN02745133_01337 (A0A1M4X2H8)
  L-isoleucine + 2-oxoglutarate = (S)-3-methyl-2-oxopentanoate + L-glutamate [RHEA:24801]
  L-leucine + 2-oxoglutarate = 4-methyl-2-oxopentanoate + L-glutamate [RHEA:18321]
  L-valine + 2-oxoglutarate = 3-methyl-2-oxobutanoate + L-glutamate [RHEA:24813]

Pathway: L-valine biosynthesis (amino-acid biosynthesis) in Desulforamulus putei DSM 12395.
